# Toll and Imd signaling pathway - Mustela lutreola (European mink)
KEGG pathway mlk04624
Organism: Mustela lutreola (European mink) (Eukaryotes > Animals > Mammals > Carnivora)
Derived from the reference map by orthology, which does not show that the pathway is active here.
Class: Organismal Systems > Immune system

Interactions and regulation (reference wiring, genes placed by orthology):
IRAK4 binds MYD88 and IRAK1.
IRAK1 phosphorylates NFKBIA.
NFKBIA binds REL.
BTRC/FBXW11/131831521 [FBXW1_11] activates NFKBIA by ubiquitination.
DUOX1/131836227 [DUOX] activates Hydrogen peroxide.
MAP3K4 activates MAP2K3 by phosphorylation.
MAP2K3 activates MAPK13 group (MAPK13, MAPK14, MAPK12, MAPK11) by phosphorylation.
MAPK13 group activates ATF2 by phosphorylation.
UBE2D1/UBE2D3/UBE2D2 binds UBE2V1 group (UBE2V1, UBE2V2, 131825814 [UBE2V], 131825815 [UBE2V]) and BIRC3/BIRC2.
UBE2V1 group binds UBE2N group (UBE2N, 131818503 [UBE2N], 131821903 [UBE2N], 131837990 [UBE2N]).
BIRC3/BIRC2 binds UBE2N group.
BIRC3/BIRC2 binds CASP8 (ubiquitination).
CASP8 binds FADD.
MAP3K7 activates MAP2K7 by phosphorylation.
MAP3K7 binds TAB2.
MAP2K7 activates MAPK8/MAPK10/MAPK9 by phosphorylation.
IKBKB activates NFKB1 by phosphorylation.
FAF1 inhibits NFKB1.

Genes:
PGLYRP1 (131817862): peptidoglycan recognition protein [K01446]
PGLYRP2 (131823682): peptidoglycan recognition protein [K01446]
FADD (131817074): FAS-associated death domain protein isoform X1 [K02373]
NFKB1 (131829855): nuclear factor NF-kappa-B p105 subunit isoform X1 [K02580]
BTRC (131828523): F-box/WD repeat-containing protein 1A isoform X1 [K03362]
131831521: F-box and WD-40 domain protein 1/11 [K03362]
FBXW11 (131831911): F-box/WD repeat-containing protein 11 isoform X1 [K03362]
CASP8 (131827572): caspase-8 isoform X1 [K04398; EC 3.4.22.61]
TAB2 (131833695): TGF-beta-activated kinase 1 and MAP3K7-binding protein 2 isoform X1 [K04404]
MAP3K7 (131833596): mitogen-activated protein kinase kinase kinase 7 isoform X1 [K04427; EC 2.7.11.25]
MAP3K4 (131833393): mitogen-activated protein kinase kinase kinase 4 isoform X1 [K04428; EC 2.7.11.25]
MAP2K7 (131823426): dual specificity mitogen-activated protein kinase kinase 7 isoform X1 [K04431; EC 2.7.12.2]
MAP2K3 (131816095): dual specificity mitogen-activated protein kinase kinase 3 [K04432; EC 2.7.12.2]
MAPK8 (131828723): mitogen-activated protein kinase 8 isoform X1 [K04440; EC 2.7.11.24]
MAPK10 (131831160): mitogen-activated protein kinase 10 isoform X1 [K04440; EC 2.7.11.24]
MAPK9 (131832665): mitogen-activated protein kinase 9 isoform X1 [K04440; EC 2.7.11.24]
MAPK13 (131834189): mitogen-activated protein kinase 13 isoform X1 [K04441; EC 2.7.11.24]
MAPK14 (131834191): mitogen-activated protein kinase 14 isoform X1 [K04441; EC 2.7.11.24]
MAPK12 (131839655): mitogen-activated protein kinase 12 isoform X1 [K04441; EC 2.7.11.24]
MAPK11 (131839656): mitogen-activated protein kinase 11 [K04441; EC 2.7.11.24]
JUN (131809019): transcription factor Jun [K04448]
ATF2 (131827068): cyclic AMP-dependent transcription factor ATF-2 isoform X1 [K04450]
MYD88 (131824370): myeloid differentiation primary response protein MyD88 isoform X1 [K04729]
IRAK1 (131820794): interleukin-1 receptor-associated kinase 1 isoform X1 [K04730; EC 2.7.11.1]
IRAK4 (131838863): interleukin-1 receptor-associated kinase 4 isoform X1 [K04733; EC 2.7.11.1]
NFKBIA (131836470): NF-kappa-B inhibitor alpha [K04734]
UBE2D1 (131828950): ubiquitin-conjugating enzyme E2 D1 isoform X1 [K06689; EC 2.3.2.23]
UBE2D3 (131829776): ubiquitin-conjugating enzyme E2 D3 isoform X1 [K06689; EC 2.3.2.23]
UBE2D2 (131832123): ubiquitin-conjugating enzyme E2 D2 isoform X1 [K06689; EC 2.3.2.23]
IKBKB (131820342): inhibitor of nuclear factor kappa-B kinase subunit beta isoform X1 [K07209; EC 2.7.11.10]
REL (131840165): proto-oncogene c-Rel isoform X1 [K09254]
ANK2 (131828966): ankyrin-2 [K09255]
131818503: ubiquitin-conjugating enzyme E2 N [K10580; EC 2.3.2.23]
131821903: ubiquitin-conjugating enzyme E2 N-like [K10580; EC 2.3.2.23]
131837990: ubiquitin-conjugating enzyme E2 N-like [K10580; EC 2.3.2.23]
UBE2N (131839263): ubiquitin-conjugating enzyme E2 N isoform X1 [K10580; EC 2.3.2.23]
UBE2V1 (131807472): ubiquitin-conjugating enzyme E2 variant [K10704]
131825814: ubiquitin-conjugating enzyme E2 variant [K10704]
131825815: ubiquitin-conjugating enzyme E2 variant [K10704]
UBE2V2 (131826851): ubiquitin-conjugating enzyme E2 variant [K10704]
131836227: dual oxidase [K13411; EC 1.6.3.1, 1.11.1.-]
DUOX1 (131836230): dual oxidase [K13411; EC 1.6.3.1, 1.11.1.-]
BIRC3 (131834540): baculoviral IAP repeat-containing protein 3 [K16060]
BIRC2 (131834551): baculoviral IAP repeat-containing protein 2 [K16060]
FAF1 (131809508): FAS-associated factor 1 [K20703]
